DUMP biosynthesis in Methylocystis hirsuta

Class: Pyrimidine metabolism. Proteins placed by automatic annotation (unreviewed entries).

Sub-pathway: dUMP from dCTP (dUTP route)
Step 2 of 2: dUTP diphosphatase (EC 3.6.1.23). Genes: dut (D1O30_13325, A0A3M9XS11)
  dUTP + H2O = dUMP + diphosphate + H(+) [RHEA:10248]
